A KEGG organism pathway
Organism: Aggregatibacter sp. oral taxon 513 (Prokaryotes > Bacteria > other Gammaproteobacteria > Aggregatibacter)
The steps and any description are KEGG's general ones. This genome's genes are matched to them by orthology.

[Reactions]
Nicotinate D-ribonucleotide <=> Deamino-NAD+. ATP + Nicotinate D-ribonucleotide <=> Diphosphate + Deamino-NAD+ (R03005, EC 2.7.7.1). Catalysed by HTH-type transcriptional regulator, transcriptional repressor of NAD biosynthesis genes: nadR (J5A60_08085).
Nicotinate D-ribonucleotide => Nicotinate D-ribonucleoside. Nicotinate D-ribonucleotide + H2O <=> Nicotinate D-ribonucleoside + Orthophosphate (R03346, EC 3.1.3.5). Catalysed by 5'/3'-nucleotidase: surE (J5A60_09145).
Nicotinate D-ribonucleoside <=> Nicotinate. Nicotinate D-ribonucleoside + Orthophosphate <=> Nicotinate + alpha-D-Ribose 1-phosphate + H+ (R02295, EC 2.4.2.1). Catalysed by purine-nucleoside phosphorylase: deoD (J5A60_00645).
Deamino-NAD+ => Nicotinate D-ribonucleotide. Deamino-NAD+ + H2O <=> AMP + Nicotinate D-ribonucleotide (R03004, EC 3.6.1.22, 3.6.1.9). Catalysed by NAD+ diphosphatase: nudC (J5A60_08370); nucleoside triphosphate diphosphatase: mazG (J5A60_08280).
NAD+ => Nicotinamide D-ribonucleotide. NAD+ + H2O <=> AMP + Nicotinamide D-ribonucleotide (R00103, EC 3.6.1.22, 3.6.1.9). Catalysed by NAD+ diphosphatase: nudC; nucleoside triphosphate diphosphatase: mazG.
Nicotinamide D-ribonucleotide <=> NAD+. ATP + Nicotinamide D-ribonucleotide <=> Diphosphate + NAD+ (R00137, EC 2.7.7.1). Catalysed by HTH-type transcriptional regulator, transcriptional repressor of NAD biosynthesis genes: nadR.
NAD+ => NADP+. ATP + NAD+ <=> ADP + NADP+ (R00104, EC 2.7.1.23). Catalysed by NAD+ kinase: J5A60_02695.
NAD+ => Nicotinamide. NAD+ + Histone N6-acetyl-L-lysine + H2O <=> Nicotinamide + Histone-L-lysine + O-Acetyl-ADP-ribose + H+ (R10633, EC 2.3.1.286). Catalysed by NAD-dependent protein deacetylase/lipoamidase: J5A60_02885.
NAD+ => Nicotinamide. NAD+ + Protein N6-acetyl-L-lysine + H2O <=> Nicotinamide + Protein lysine + O-Acetyl-ADP-ribose + H+ (R10634, EC 2.3.1.286). Catalysed by NAD-dependent protein deacetylase/lipoamidase: J5A60_02885.
NAD+ <=> NADP+. NADPH + NAD+ + H+ <=> NADP+ + NADH + H+ (R13176, EC 7.1.1.1). Catalysed by proton-translocating NAD(P)+ transhydrogenase subunit alpha: pntA (J5A60_05285); proton-translocating NAD(P)+ transhydrogenase subunit beta: pntB (J5A60_05280).
Nicotinamide D-ribonucleotide => Nicotinamide-beta-riboside. Nicotinamide D-ribonucleotide + H2O <=> Nicotinamide-beta-riboside + Orthophosphate (R02323, EC 3.1.3.5). Catalysed by 5'/3'-nucleotidase: surE.
Nicotinamide-beta-riboside <=> Nicotinamide. Nicotinamide-beta-riboside + Orthophosphate <=> Nicotinamide + alpha-D-Ribose 1-phosphate (R02294, EC 2.4.2.1). Catalysed by purine-nucleoside phosphorylase: deoD.
Nicotinamide-beta-riboside => Nicotinamide D-ribonucleotide. ATP + Nicotinamide-beta-riboside <=> ADP + Nicotinamide D-ribonucleotide (R02324, EC 2.7.1.22). Catalysed by HTH-type transcriptional regulator, transcriptional repressor of NAD biosynthesis genes: nadR.

This pathway is Nicotinate and nicotinamide metabolism - Aggregatibacter sp. oral taxon 513.
KEGG pathway agj00760
Class: Metabolism > Metabolism of cofactors and vitamins
